Galactose metabolism in Mesorhizobium sangaii

Class: Carbohydrate metabolism. Proteins placed by automatic annotation (unreviewed entries).

Member: UDP-glucose 4-epimerase (EC 5.1.3.2). Genes: HNQ71_001802 (A0A841P8L3), HNQ71_000646 (A0A841PCJ3)
  UDP-alpha-D-glucose = UDP-alpha-D-galactose [RHEA:22168]
